Citric Acid Cycle in Chryseobacterium molle DSM 18016
Subsystem of EMBL GEMs Chryseobacterium molle DSM 18016, a genome-scale metabolic model of Chryseobacterium molle DSM 18016. It holds 13 reactions and 13 genes.
The model file names no subsystems; reactions are grouped by the subsystem or pathway that their identifiers have in BiGG, VMH, KEGG or MetaCyc, so a group may be only a fragment of its pathway.

reaction | equation | compartment | EC | gene rule | PMID
AKGDb: Oxoglutarate dehydrogenase (dihydrolipoamide S-succinyltransferase) | CoA + S Succinyldihydrolipoamide -> Succinyl-CoA + Dihydrolipoamide | cytosol | 2.3.1.61 | WP_072999908.1 | -
SUCOAS: Succinyl-CoA synthetase (ADP-forming) | ATP + CoA + Succinate <-> ADP + Phosphate + Succinyl-CoA | cytosol | 6.2.1.5 | WP_072996528.1 and WP_072996744.1 | -
FUM: Fumarase | Fumarate + H2O <-> L-Malate | cytosol | 4.2.1.2 | WP_072997231.1 | -
MDH: Malate dehydrogenase | L-Malate + NAD+ <-> H+ + NADH + Oxaloacetate | cytosol | 1.1.1.37 | WP_072998887.1 | -
CS: Citrate synthase | Acetyl-CoA + H2O + Oxaloacetate -> Citrate + CoA + H+ | cytosol | 2.3.3.3 | WP_072997490.1 | -
ACONT: Aconitase | Citrate <-> Isocitrate | cytosol | 4.2.1.3 | WP_072997604.1 or WP_072998560.1 | -
ACONTb: Aconitase (half-reaction B, Isocitrate hydro-lyase) | Cis-Aconitate + H2O <-> Isocitrate | cytosol | 4.2.1.3 | WP_072997604.1 | -
ICDHyr: Isocitrate dehydrogenase (NADP) | Isocitrate + NADP+ <-> 2-Oxoglutarate + CO2 + NADPH | cytosol | 1.1.1.42 | WP_072999616.1 | -
AKGDH: 2-Oxogluterate dehydrogenase | 2-Oxoglutarate + CoA + NAD+ -> CO2 + NADH + Succinyl-CoA | cytosol | 2.3.1.61 | WP_072996199.1 and WP_072999908.1 and WP_072999911.1 | -
OXGDC: 2 oxoglutarate decarboxylase | 2-Oxoglutarate + H+ -> CO2 + Succinic semialdehyde | cytosol | 4.1.1.71 | WP_072997087.1 | -
ACONTa: Aconitase (half-reaction A, Citrate hydro-lyase) | Citrate <-> Cis-Aconitate + H2O | cytosol | 4.2.1.3 | WP_072997604.1 | -
MDH2: Malate dehydrogenase (ubiquinone 8 as acceptor) | L-Malate + Ubiquinone-8 -> Oxaloacetate + Ubiquinol-8 | cytosol | - | WP_072996778.1 | -
MDH3: Malate dehydrogenase (menaquinone 8 as acceptor) | L-Malate + Menaquinone 8 -> Menaquinol 8 + Oxaloacetate | cytosol | - | WP_072996778.1 | -

Genes: WP_072997604.1, WP_072998560.1, WP_072999908.1, WP_072996199.1, WP_072999911.1, WP_072997490.1, WP_072997231.1, WP_072999616.1, WP_072998887.1, WP_072996778.1, WP_072997087.1, WP_072996528.1, WP_072996744.1